Organism: Jatrophihabitans endophyticus. Proteins placed by automatic annotation (unreviewed entries).

Sub-pathway: IMP from hypoxanthine
Step 1 of 1: hypoxanthine phosphoribosyltransferase (EC 2.4.2.8). Genes: SAMN05443575_3439 (A0A1M5R4K1)
  IMP + diphosphate = hypoxanthine + 5-phospho-alpha-D-ribose 1-diphosphate [RHEA:17973]
  GMP + diphosphate = guanine + 5-phospho-alpha-D-ribose 1-diphosphate [RHEA:25424]

Pathway: IMP biosynthesis via salvage pathway (purine metabolism) in Jatrophihabitans endophyticus.
